EMBL GEMs Desulfosporosinus youngiae DSM 17734: genome-scale metabolic model of Desulfosporosinus youngiae DSM 17734
Built automatically with CarveMe from the RefSeq genome (Machado et al. 2018, PMID 30192979).

The model has 1522 reactions, 1089 metabolites and 896 genes. Metabolites by compartment: cytosol 793, periplasm 162, extracellular space 134.
The model file names no subsystems; reactions are grouped by the subsystem or pathway that their identifiers have in BiGG, VMH, KEGG or MetaCyc, so a group may be only a fragment of its pathway.

Subsystems (reactions, genes):
- Exchange and demand reactions: 137, 0
- Cofactor and Prosthetic Group Biosynthesis: 129, 105
- Glycerophospholipid metabolism: 120, 19
- Cell Envelope Biosynthesis: 115, 49
- Transport, Inner Membrane: 109, 65
- Nucleotide Salvage Pathway: 90, 58
- Transport, Outer Membrane Porin: 67, 1
- Alternate Carbon Metabolism: 67, 61
- Transport: 53, 104
- Membrane Lipid Metabolism: 51, 30
- Arginine and proline metabolism: 35, 31
- Transport, extracellular: 35, 26
- Inorganic Ion Transport and Metabolism: 30, 29
- Reactions with no subsystem: 28, 21
- Purine and Pyrimidine Biosynthesis: 23, 25
- Tyrosine, Tryptophan, and Phenylalanine Metabolism: 22, 37
- Glycolysis / Gluconeogenesis: 20, 31
- Valine, leucine, and isoleucine metabolism: 17, 17
- Murein Recycling: 15, 9
- Threonine and Lysine Metabolism: 14, 22
- Histidine metabolism: 14, 14
- Folate Metabolism: 14, 16
- Amino Acid Metabolism: 13, 14
- Oxidative Phosphorylation: 13, 16
- Vitamins and Cofactor Biosynthesis: 12, 11
- Cysteine Metabolism: 12, 13
- Amino acids and related molecules: 11, 10
- Glycine and Serine Metabolism: 11, 13
- Methionine Metabolism: 11, 10
- Murein Biosynthesis: 11, 5
- Transport, Outer Membrane: 10, 2
- Pyruvate metabolism: 10, 14
- Citric Acid Cycle: 10, 18
- Energy Metabolism: 10, 11
- Alanine and Aspartate Metabolism: 8, 15
- Lipids: 7, 8
- Nitrogen metabolism: 7, 7
- Methylglyoxal Metabolism: 6, 7
- Lysine metabolism: 6, 3
- Pentose phosphate pathway: 6, 6
- Aromatic Compound degradation: 5, 4
- Central Metabolism: 5, 12
- Anaplerotic Reactions: 5, 4
- NAD Metabolism: 5, 4
- Aromatic Compounds Degradation, B Ketoadipate pathway: 4, 2
- Nucleotide Metabolism: 4, 4
- Wood Ljungadhl Pathway: 4, 12
- Valine, leucine and isoleucine degradation: 4, 4
- Fatty acid activation: 4, 4
- Carbohydrates and related molecules: 4, 4
- Glycine, serine, alanine, and threonine metabolism: 4, 4
- Fatty Acid Degradation: 3, 6
- Riboflavin metabolism: 3, 2
- Lysine biosynthesis: 3, 2
- Butanoate metabolism: 3, 4
- Pyrimidine metabolism: 3, 3
- Pyrimidine catabolism: 3, 4
- Fructose and mannose metabolism: 3, 3
- Glutamate metabolism: 3, 7
- Fatty acid synthesis: 3, 2
- Sulfur metabolism: 3, 3
- Nucleotides: 2, 2
- Thiamine metabolism: 2, 1
- Redox Metabolism: 2, 2
- Tryptophan metabolism: 2, 6
- Purine metabolism: 2, 2
- ATP-driven transport: 2, 13
- Aromatic Compounds Degradation, Toluene Pathway: 2, 1
- cyanophycin metabolism: 2, 2
- Secondary transporters: 2, 0
- Glycerolipid metabolism: 2, 2
- Folate biosynthesis: 2, 3
- Glycine, serine and threonine metabolism: 2, 5
- Galactose metabolism: 2, 1
- Glyoxylate and dicarboxylate metabolism: 2, 2
- Biomass and maintenance functions: 2, 3
- TCA cycle: 2, 5
- Gluconeogenesis: 2, 0
- Fatty Acid Metabolism: 2, 0
- Benzoate degradation: 1, 4
- IMP Biosynthesis: 1, 2
- Alternate Carbon and Nitrogen source, Amines and Polyamines Metabolism: 1, 0
- Cellulose Metabolism: 1, 1
- Other Amino Acid Metabolism: 1, 1
- Membrane bioenergetics: 1, 2
- Methane metabolism: 1, 3
- Iron uptake and metabolism: 1, 0
- Photosynthesis: 1, 0
- One carbon pool by folate: 1, 1
- Glyoxylate Metabolism: 1, 1
- Calvin cycle/Pentose phosphate pathway: 1, 1
- Nitrite metabolism: 1, 1
- Tyrosine metabolism: 1, 2
- Fatty acid elongation: 1, 2
- Anaplerotic Pathway: 1, 3
- Starch and sucrose metabolism: 1, 1
- Nicotinate and nicotinamide metabolism: 1, 1
- Other: 1, 0
- Nitrate Reduction Pathway: 1, 0
- Aromatic Acid Breakdown: 1, 1
- Propanoate metabolism: 1, 1
- Nucleotides and nucleic acids: 1, 1
- Raffinose Metabolism: 1, 1
- Alanine, aspartate and glutamate metabolism: 1, 1
- SUCC transport: 1, 1
- SUC transport: 1, 0
- Lipopolysaccharide biosynthesis: 1, 1
- Aminosugar metabolism: 1, 3

Biomass reaction Biomass reaction: 0.000215957 10-Formyltetrahydrofolate + 0.497466 L-Alanine + 0.000215957 S-Adenosyl-L-methionine + 0.286451 L-Arginine + 0.233442 L-Asparagine + 0.233442 L-Aspartate + 52.4155 ATP + 0.00504062 Calcium + 0.00504062 Chloride + 0.000557809 Coenzyme A + 9.68419e-05 Co2+ + 0.129292 CTP + 0.000686609 Cu2+ + 0.0886878 L-Cysteine + 0.0253397 DATP + 0.0261638 DCTP + 0.0261638 DGTP + 0.0253397 DTTP + 0.000215957 Flavin adenine dinucleotide oxidized + 0.00650293 Fe2+ + 0.00756142 Fe3+ + 0.254849 L-Glutamine + 0.254849 L-Glutamate + 0.59329 Glycine + 0.208303 GTP + 47.0666 H2O + 0.0917461 L-Histidine + 0.281354 L-Isoleucine + 0.189029 Potassium + 0.436303 L-Leucine + 0.332324 L-Lysine + 0.148832 L-Methionine + 0.00840103 Magnesium + 0.000215957 5,10-Methylenetetrahydrofolate + 0.000669178 Mn2+ + 9.68419e-05 Menaquinol 8 + 0.00177318 Nicotinamide adenine dinucleotide + 0.000432883 Nicotinamide adenine dinucleotide phosphate + 0.179414 L-Phenylalanine + 0.214074 L-Proline + 0.000215957 Pyridoxal 5'-phosphate + 0.000215957 Riboflavin + 0.208977 L-Serine + 0.004201 Sulfate + 0.000215957 5,6,7,8-Tetrahydrofolate + 0.000215957 Thiamine diphosphate + 0.245675 L-Threonine + 0.0550478 L-Tryptophan + 0.133541 L-Tyrosine + 0.0968419 Undecaprenyl-diphospho-N-acetylmuramoyl-(N-acetylglucosamine)-L-ala-D-glu-meso-2,6-diaminopimeloyl-D-ala-D-ala + 0.139553 UTP + 0.409798 L-Valine + 0.000330231 Zinc => 52.2462 ADP + 52.2462 H+ + 52.242 Phosphate + 0.749462 Diphosphate